L-threonine biosynthesis in Microvirga tunisiensis

Class: Amino-acid biosynthesis. Proteins placed by automatic annotation (unreviewed entries).

Sub-pathway: L-threonine from L-aspartate
Step 1 of 5: aspartate kinase (EC 2.7.2.4). Genes: FS320_22110 (A0A5N7MLB6)
  L-aspartate + ATP = 4-phospho-L-aspartate + ADP [RHEA:23776]
Step 2 of 5: aspartate-semialdehyde dehydrogenase (EC 1.2.1.11). Genes: asd (FS320_04420, A0A5N7MC37)
  L-aspartate 4-semialdehyde + phosphate + NADP(+) = 4-phospho-L-aspartate + NADPH + H(+) [RHEA:24284]
Step 4 of 5: homoserine kinase (EC 2.7.1.39). Genes: thrB (FS320_12125, A0A5N7MG58)
  L-homoserine + ATP = O-phospho-L-homoserine + ADP + H(+) [RHEA:13985]
Step 5 of 5: threonine synthase (EC 4.2.3.1). Genes: FS320_12090 (A0A5N7MGN3)
  O-phospho-L-homoserine + H2O = L-threonine + phosphate [RHEA:10840]

Not placed at a step:
Other members. Genes: FS320_23880 (A0A5N7MMP5)
